DTMP biosynthesis via salvage pathway in Yoonia vestfoldensis

Class: Pyrimidine metabolism. Proteins placed by automatic annotation (unreviewed entries).

Sub-pathway: dTMP from thymine
Step 1 of 2: thymidine phosphorylase (EC 2.4.2.4); pyrimidine-nucleoside phosphorylase (EC 2.4.2.2). Genes: deoA (LOKVESSMR4R_00501, A0A1Y0E8V7)
  thymidine + phosphate = 2-deoxy-alpha-D-ribose 1-phosphate + thymine [RHEA:16037]
